L-tryptophan biosynthesis in Acetobacter pasteurianus

Class: Amino-acid biosynthesis. Proteins placed by automatic annotation (unreviewed entries).

Sub-pathway: L-tryptophan from chorismate
Step 1 of 5: anthranilate synthase (EC 4.1.3.27). Genes: trpE (APE01nite_04160, A0A4Y3TSZ2)
  chorismate + L-glutamine = anthranilate + pyruvate + L-glutamate + H(+) [RHEA:21732]
Step 2 of 5: anthranilate phosphoribosyltransferase (EC 2.4.2.18). Genes: trpD (APE01nite_04140, A0A4Y3TU52)
  N-(5-phospho-beta-D-ribosyl)anthranilate + diphosphate = 5-phospho-alpha-D-ribose 1-diphosphate + anthranilate [RHEA:11768]
Step 3 of 5: phosphoribosylanthranilate isomerase (EC 5.3.1.24). Genes: trpF (APE01nite_23200, A0A4Y3TXK0)
  N-(5-phospho-beta-D-ribosyl)anthranilate = 1-(2-carboxyphenylamino)-1-deoxy-D-ribulose 5-phosphate [RHEA:21540]
Step 4 of 5: indole-3-glycerol-phosphate synthase (EC 4.1.1.48). Genes: trpC (APE01nite_04130, A0A4Y3TQK6)
  1-(2-carboxyphenylamino)-1-deoxy-D-ribulose 5-phosphate + H(+) = (1S,2R)-1-C-(indol-3-yl)glycerol 3-phosphate + CO2 + H2O [RHEA:23476]
Step 5 of 5: tryptophan synthase (EC 4.2.1.20). Genes: trpA (APE01nite_16080, A0A4Y3TS13), trpB (APE01nite_16070, A0A4Y3TXV8)
  (1S,2R)-1-C-(indol-3-yl)glycerol 3-phosphate + L-serine = D-glyceraldehyde 3-phosphate + L-tryptophan + H2O [RHEA:10532]
